Selenocysteinyl-tRNA(Sec) biosynthesis in Candidatus Erwinia haradaeae

Class: Aminoacyl-tRNA biosynthesis. Proteins placed by automatic annotation (unreviewed entries).

Sub-pathway: L-seryl-tRNA(Sec) from L-serine and tRNA(Sec)
Step 1 of 1: serine--tRNA ligase (EC 6.1.1.11). Genes: serS (ERCIPSTX3056_181, A0A451DJE0)
  tRNA(Sec) + L-serine + ATP = L-seryl-tRNA(Sec) + AMP + diphosphate + H(+) [RHEA:42580]
  tRNA(Ser) + L-serine + ATP = L-seryl-tRNA(Ser) + AMP + diphosphate + H(+) [RHEA:12292]
